Organism: Thermothielavioides terrestris NRRL 8126. Proteins placed by automatic annotation (unreviewed entries).

Sub-pathway: L-alanine and anthranilate from L-kynurenine
Step 1 of 1: kynureninase (EC 3.7.1.3). Genes: BNA5 (THITE_2119187, G2RBF9)
  L-kynurenine + H2O = anthranilate + L-alanine + H(+) [RHEA:16813]
  3-hydroxy-L-kynurenine + H2O = 3-hydroxyanthranilate + L-alanine + H(+) [RHEA:25143]

Pathway: L-kynurenine degradation (amino-acid degradation) in Thermothielavioides terrestris NRRL 8126.
